Phenylpropanoid biosynthesis in Pseudovibrio sp. (strain FO-BEG1)
Subsystem of Path2Models BMID000000140800, a genome-scale metabolic model of Pseudovibrio sp. (strain FO-BEG1). It holds 4 reactions and 3 genes.
The model assigns no subsystems; reactions are grouped by the KEGG pathway of their KEGG reaction, so a group may be only a fragment of its pathway. Arrows are two-way because the pipeline did not curate directions.

1. Donor:hydrogen-peroxide oxidoreductase (MNXR15520_i), EC 1.11.1.21, 1.11.1.7
   4-hydroxycinnamyl alcohol <=> p-hydroxyphenyl lignin  (intracellular)
   Genes: PSE_1899

2. Donor:hydrogen-peroxide oxidoreductase (MNXR15083_i), EC 1.11.1.21, 1.11.1.7
   coniferol <=> guaiacyl lignin  (intracellular)
   Genes: PSE_1899

3. Donor:hydrogen-peroxide oxidoreductase (MNXR35951_i), EC 1.11.1.21, 1.11.1.7
   sinapyl alcohol <=> syringal lignin  (intracellular)
   Genes: PSE_1899

4. beta-D-Glucosyl-2-coumarinate glucohydrolase (MNXR942_i), EC 3.2.1.21
   H2O + cis-beta-D-glucosyl-2-hydroxycinnamate <=> cis-2-coumarate + D-glucopyranose  (intracellular)
   Genes: PSE_1615 or PSE_3649